AGORA2 Marinospirillum alkaliphilum DSM 21637: genome-scale metabolic model of Marinospirillum alkaliphilum DSM 21637 (version 2.01)
AGORA2 reconstructs the metabolism of human-associated microbes: drafts from KBase/ModelSEED refined with the DEMETER pipeline (Heinken et al. 2023, PMID 36658342).

The model has 1238 reactions, 1103 metabolites and 604 genes. Metabolites by compartment: cytoplasm 925, extracellular 89, periplasm 89.
Reactions are grouped by the subsystem they have in other AGORA2 strains.

Subsystems (reactions, genes):
- Glycerophospholipid metabolism: 218, 21
- Transport, periplasmatic: 183, 0
- Fatty acid synthesis: 124, 25
- Exchange/demand reaction: 97, 105
- Nucleotide interconversion: 45, 28
- Valine, leucine, and isoleucine metabolism: 40, 35
- Lipopolysaccharide biosynthesis: 30, 14
- Glycolysis/gluconeogenesis: 22, 20
- Cell wall biosynthesis: 21, 14
- Citric acid cycle: 20, 17
- Ubiquinone and other terpenoid-quinone biosynthesis: 19, 9
- Folate metabolism: 19, 15
- Peptide metabolism: 18, 4
- Arginine and proline metabolism: 17, 18
- Pyruvate metabolism: 17, 15
- Methionine and cysteine metabolism: 15, 13
- Vitamin B12 metabolism: 15, 10
- Terpenoid backbone biosynthesis: 15, 9
- Glycine, serine, alanine, and threonine metabolism: 13, 15
- NAD metabolism: 13, 8
- Phenylalanine metabolism: 13, 15
- Purine synthesis: 12, 11
- Respiration: 12, 9
- CoA synthesis: 11, 11
- Vitamin B2 metabolism: 11, 9
- Histidine metabolism: 11, 14
- Tyrosine metabolism: 10, 13
- Vitamin B6 metabolism: 10, 8
- Lysine metabolism: 10, 9
- Propanoate metabolism: 9, 16
- Glutamate metabolism: 9, 13
- Tryptophan metabolism: 9, 13
- Aminosugar metabolism: 9, 8
- Thiamine metabolism: 9, 9
- Pyrimidine synthesis: 9, 18
- Pentose phosphate pathway: 9, 9
- Glyoxylate and dicarboxylate metabolism: 8, 9
- Glutathione metabolism: 8, 9
- Fatty acid oxidation: 8, 10
- Heme synthesis: 8, 7
- Butanoate metabolism: 7, 9
- Alanine and aspartate metabolism: 6, 7
- Unassigned: 6, 6
- Urea cycle: 5, 5
- Biotin metabolism: 5, 7
- Sulfur metabolism: 5, 7
- Purine catabolism: 4, 6
- Beta-alanine metabolism: 4, 2
- Cholesterol metabolism: 4, 3
- Pyrimidine catabolism: 4, 4
- Fructose and mannose metabolism: 3, 3
- Galactose metabolism: 3, 3
- Nucleotide salvage pathway: 3, 4
- Inositol phosphate metabolism: 3, 2
- ROS detoxification: 3, 5
- Nucleotide sugar metabolism: 2, 2
- tRNA Charging: 2, 2
- Tetrahydrobiopterin metabolism: 2, 3
- Others: 2, 2
- Carbon fixation pathways in prokaryotes: 1, 7
- Pentose and glucuronate interconversions: 1, 1
- Miscellaneous: 1, 1
- Biosynthesis of siderophore group nonribosomal peptides: 1, 1
- Nitrogen metabolism: 1, 3
- Oxidative phosphorylation: 1, 1
- Selenoamino acid metabolism: 1, 1
- Drug metabolism: 1, 0
- Reactions with no subsystem: 1, 0